Pathway: RNA degradation - Halobacillus naozhouensis
KEGG pathway hnz03018
Organism: Halobacillus naozhouensis (Prokaryotes > Bacteria > Bacilli > Halobacillus)
Derived from the reference map by orthology, which does not show that the pathway is active here.
Class: Genetic Information Processing > Folding, sorting and degradation

The correct processing, quality control and turnover of cellular RNA molecules are critical to many aspects in the expression of genetic information. In eukaryotes, two major pathways of mRNA decay exist and both pathways are initiated by poly(A) shortening of the mRNA. In the 5' to 3' pathway, this is followed by decapping which then permits the 5' to 3' exonucleolytic degradation of transcripts. In the 3' to 5' pathway, the exosome, a large multisubunit complex, plays a key role. The exosome exists in archaeal cells, too. In bacteria, endoribonuclease E, a key enzyme involved in RNA decay and processing, organizes a protein complex called degradosome. RNase E or R interacts with the phosphate-dependent exoribonuclease polynucleotide phosphorylase, DEAD-box helicases, and additional factors in the RNA-degrading complex.

## Genes
* eno (P9989_15235): phosphopyruvate hydratase [K01689; EC 4.2.1.11]
* pnp (P9989_10640): polyribonucleotide nucleotidyltransferase [K00962; EC 2.7.7.8]
* rnr (P9989_15180): ribonuclease R [K12573; EC 3.1.13.1]
* P9989_05795: DEAD/DEAH box helicase [K05592; EC 5.6.2.7]
* P9989_02255: DEAD/DEAH box helicase [K05592; EC 5.6.2.7]
* P9989_12005: RecQ family ATP-dependent DNA helicase [K03654; EC 5.6.2.4]
* recQ (P9989_19620): DNA helicase RecQ [K03654; EC 5.6.2.4]
* rho (P9989_18810): transcription termination factor Rho [K03628]
* rny (P9989_10765): ribonuclease Y [K18682; EC 3.1.-.-]
* rnjA (P9989_09580): ribonuclease J1 [K12574; EC 3.1.-.-]
* pfkA (P9989_13920): 6-phosphofructokinase [K00850; EC 2.7.1.11]
* dnaK (P9989_12955): molecular chaperone DnaK [K04043]
* groL (P9989_02500): chaperonin GroEL [K04077; EC 5.6.1.7]
* hfq (P9989_11045): RNA chaperone Hfq [K03666]
